D-alanine biosynthesis in Nitrincola tibetensis

Class: Amino-acid biosynthesis. Proteins placed by automatic annotation (unreviewed entries).

Sub-pathway: D-alanine from L-alanine
Step 1 of 1: alanine racemase (EC 5.1.1.1). Genes: alr (DN062_01530, A0A364NS03)
  L-alanine = D-alanine [RHEA:20249]
